# Acylcarnitine 10-Hydroxyoctadecanoylcarnitine (SMP0124311, PW125767)

Organism: Homo sapiens
Category: Metabolic

## Summary
10-Hydroxyoctadecanoylcarnitine is an acylcarnitine. The general role of acylcarnitines is to transport acyl-groups, organic acids and fatty acids, from the cytoplasm into the mitochondria so that they can be broken down to produce energy. As part of this process, 10-hydroxyoctadecanoic acid is first transported into the cell via the long-chain fatty acid transport protein 1 (FATP1). Once inside the cell it undergoes a reaction to form an acyl-CoA derivative called 10-hydroxyoctadecanoyl-CoA. This reaction is facilitated by the long-chain fatty-acid CoA ligase 1 protein, which adds a CoA moiety to appropriate acyl groups. Many acyl-CoA groups will then further react with other zwitterionic compounds such as carnitine (to form acylcarnitines) and amino acids (to form acyl amides). The carnitine needed to form acylcarnitines inside the cell is transported into the cell by the organic cation/carnitine transporter 2. In forming an acylcarnitine derivative, 10-hydroxyoctadecanoyl-CoA reacts with L-carnitine to form 10-hydroxyoctadecanoylcarnitine. This reaction is catalyzed by carnitine O-palmitoyltransferase. This enzyme resides in the mitochondrial outer membrane. While this reaction takes place, the 10-hydroxyoctadecanoylcarnitine is moved into the mitochondrial intermembrane space. Following the reaction, the newly synthesized acylcarnitine is transported into the mitochondrial matrix by a mitochondrial carnitine/acylcarnitine carrier protein found in the mitochondrial inner membrane. Once in the matrix, 10-hydroxyoctadecanoylcarnitine can react with the carnitine O-palmitoyltransferase 2 enzyme found in the mitochondrial inner membrane to once again form 10-hydroxyoctadecanoyl-CoA and L-carnitine. 10-Hydroxyoctadecanoyl-CoA then enters into the mitochondrial beta-oxidation pathway to form aceytl-CoA. Acetyl-CoA can go on to enter the TCA cycle, or it can react with L-carnitine to form L-acetylcarnitine in a reaction catalyzed by Carnitine O-acetyltransferase. This reaction can occur in both directions, and L-acetylcarnitine and CoA can react to form acetyl-CoA and L-carnitine in certain circumstances. Finally, acetyl-CoA in the cytosol can be catalyzed by acetyl-CoA carboxylase 1 to form malonyl-CoA, which inhibits the action of carnitine O-palmitoyltransferase 1, thereby preventing 10-hydroxyoctadecanoylcarnitine from forming and thereby preventing it from being transported into the mitochondria.

## Reactions among these elements
1. Malonyl-CoA => Acetyl-CoA + Carbon dioxide; catalysed by Malonyl-CoA decarboxylase, mitochondrial (MLYCD)
2. Acetyl-CoA + L-Carnitine <=> L-Acetylcarnitine + Coenzyme A; catalysed by Carnitine O-acetyltransferase (CRAT)
3. L-Acetylcarnitine + L-Carnitine => Acetyl-CoA + Coenzyme A; catalysed by Carnitine O-acetyltransferase (CRAT)
4. Acetyl-CoA => Malonyl-CoA; catalysed by Acetyl-CoA carboxylase 1 (ACACA)

## Proteins
Carnitine O-palmitoyltransferase 1, liver isoform (CPT1A, P50416); Long-chain fatty acid transport protein 1 (SLC27A1, Q6PCB7); Mitochondrial carnitine/acylcarnitine carrier protein (SLC25A20, O43772); Long-chain-fatty-acid--CoA ligase 1 (ACSL1, P33121); Acetyl-CoA carboxylase 1 (ACACA, Q13085); Malonyl-CoA decarboxylase, mitochondrial (MLYCD, O95822); Carnitine O-palmitoyltransferase 2, mitochondrial (CPT2, P23786); Carnitine O-acetyltransferase (CRAT, P43155); Transporter

## Genes in the diagram
SLC22A5

## Compounds and other labels in the diagram
Acetyl-CoA; Adenosine monophosphate; Adenosine triphosphate; Biotin; Carbon dioxide; Coenzyme A; Fatty Acids; L-Acetylcarnitine; L-Carnitine; Magnesium; Malonyl-CoA; Manganese; Pyrophosphate

## References
PMID 1607358, PMID 8584017, PMID 14702039, PMID 12189492, PMID 7892212